Organism: Trifolium pratense
Source: RedcloverCyc enzyme list, placed on PMN pathways by enzyme name (computationally predicted pathway/genome database)

Reactions in order:
1. S-methyl-5'-thioadenosine + H2O => 5-(methylsulfanyl)-D-ribose + adenine (EC 3.2.2.9, 3.2.2.16)
   enzyme: 5'-methylthioadenosine nucleosidase, encoded by TP57577_TGAC_V2_GENE38481, TP57577_TGAC_V2_GENE24752, TP57577_TGAC_V2_GENE24753
2. ATP + 5-(methylsulfanyl)-D-ribose => H+ + ADP + S-methyl-5-thio-α-D-ribose 1-phosphate (EC 2.7.1.100)
   enzyme: MTR kinase, encoded by TP57577_TGAC_V2_GENE3238, TP57577_TGAC_V2_GENE3239, TP57577_TGAC_V2_GENE20408, TP57577_TGAC_V2_GENE19078, TP57577_TGAC_V2_GENE13570

Genes (8): TP57577_TGAC_V2_GENE38481, TP57577_TGAC_V2_GENE24752, TP57577_TGAC_V2_GENE24753, TP57577_TGAC_V2_GENE3238, TP57577_TGAC_V2_GENE3239, TP57577_TGAC_V2_GENE20408, TP57577_TGAC_V2_GENE19078, TP57577_TGAC_V2_GENE13570

The pathway described above is: S-methyl-5'-thioadenosine degradation I

Identifier: PWY-6754
Pathway class: S-methyl-5'-thioadenosine Degradation
Part of: L-methionine salvage cycle I (bacteria and plants); L-methionine salvage cycle II (plants)
Linked pathways: S-methyl-5'-thioadenosine -> spermine biosynthesis -> spermidine biosynthesis I
Evidence in the reference record: experimental
References: PMID 15557090

Summary (from the reference record of this pathway):
General Background S-methyl-5'-thioadenosine (MTA) is a side product in the biosynthesis of several important compounds. An important case is polyamine synthesis, where L-methionine is consumed through the utilization of S-adenosyl-L-methionine (SAM) in a reaction that releases MTA (see the pathway superpathway of polyamine biosynthesis II). MTA is a strong inhibitor of polyamine biosynthesis and transmethylation reactions, and its concentration needs to be tightly regulated. Another example is found in the pathogen Pseudomonas aeruginosa, where MTA is a by product in the synthesis of the autoinducer compounds PAI-1 and PAI-2 (see autoinducer AI-1 biosynthesis). To ensure that the pathways that produce MTA as a byproduct are not blocked, the organism must remove this compound. The most common way of achieving it is through the methionine salvage pathway, in which MTA is recycled through a series of reactions back to AMP and L-methionine. While the methionine salvage pathway is widely conserved, its initial steps, converting MTA to S-methyl-5-thio-α-D-ribose 1-phosphate, differ among microorganisms and plants (such as the bacteria Klebsiella pneumoniae [PMID 8694776] and Bacillus subtilis [PMID 12022921]), protozoans (such as Giardia intestinalis and Plasmodium falciparum [PMID 2854458]) and mammalian cells. The different routes employed by these organisms are described in the different pathways under S-methyl-5'-thioadenosine Degradation. About This Pathway This pathway is found mostly in bacteria and plants. In it MTA is degraded to S-methyl-5-thio-α-D-ribose 1-phosphate (MTRP) in two steps; MTA is initially cleaved to adenine and S-methyl-5-thio-D-ribose (MTR) by 5'-methylthioadenosine nucleosidase, followed by phosphorylation of MTR to MTRP by 5'-methylthioribose kinase.
